MapMan bin: Solute transport > carrier-mediated transport > CPA superfamily > CPA-2 family > proton:potassium cation antiporter (KEA)
Species: Oryza sativa Japonica Group
Database: MapMan bin assignment (MapMan store resource 541)
Identifier: 24.2.8.2.2
Parent bin: Solute transport > carrier-mediated transport > CPA superfamily > CPA-2 family

Genes assigned to this bin (4):
- LOC4331483 (K(+) efflux antiporter 5)
- LOC4337441 (K(+) efflux antiporter 2, chloroplastic)
- LOC4352807 (K(+) efflux antiporter 3, chloroplastic)
- LOC4341306 (K(+) efflux antiporter 4)
